Protein homeostasis > ubiquitin-proteasome system > ubiquitin-fold protein deconjugation > SUMO deconjugation
Daucus carota, MapMan bin assignment (PLAZA 5.0)

Identifier: 19.2.3.2
Parent bin: Protein homeostasis > ubiquitin-proteasome system > ubiquitin-fold protein deconjugation
Child terms with annotated genes: Protein homeostasis > ubiquitin-proteasome system > ubiquitin-fold protein deconjugation > SUMO deconjugation > protease (ELS) (2); Protein homeostasis > ubiquitin-proteasome system > ubiquitin-fold protein deconjugation > SUMO deconjugation > protease (SPF) (2); Protein homeostasis > ubiquitin-proteasome system > ubiquitin-fold protein deconjugation > SUMO deconjugation > protease (OTS) (1); Protein homeostasis > ubiquitin-proteasome system > ubiquitin-fold protein deconjugation > SUMO deconjugation > protease (FUG) (9); Protein homeostasis > ubiquitin-proteasome system > ubiquitin-fold protein deconjugation > SUMO deconjugation > peptidase (DeSI) (2)

Protein homeostasis > ubiquitin-proteasome system > ubiquitin-fold protein deconjugation > SUMO deconjugation > protease (ELS) (2):
DCAR_023286, DCAR_030525

Protein homeostasis > ubiquitin-proteasome system > ubiquitin-fold protein deconjugation > SUMO deconjugation > protease (SPF) (2):
DCAR_009563, DCAR_012858

Protein homeostasis > ubiquitin-proteasome system > ubiquitin-fold protein deconjugation > SUMO deconjugation > protease (OTS) (1):
DCAR_007092

Protein homeostasis > ubiquitin-proteasome system > ubiquitin-fold protein deconjugation > SUMO deconjugation > protease (FUG) (9):
DCAR_015986, DCAR_024275, DCAR_018007, DCAR_017413, DCAR_029290, DCAR_030104, DCAR_005456, DCAR_026222, DCAR_005126

Protein homeostasis > ubiquitin-proteasome system > ubiquitin-fold protein deconjugation > SUMO deconjugation > peptidase (DeSI) (2):
DCAR_000532 DCAR_012637
